Glycine biosynthesis in Algoriphagus sanaruensis

Class: Amino-acid biosynthesis. Proteins placed by automatic annotation (unreviewed entries).

Sub-pathway: glycine from L-serine
Step 1 of 1: glycine hydroxymethyltransferase (EC 2.1.2.1). Genes: glyA (AO498_02185, A0A142EJ83)
  (6R)-5,10-methylene-5,6,7,8-tetrahydrofolate + glycine + H2O = (6S)-5,6,7,8-tetrahydrofolate + L-serine [RHEA:15481]
